Urate degradation in Vibrio casei

Class: Purine metabolism. Proteins placed by automatic annotation (unreviewed entries).

Sub-pathway: (S)-allantoin from urate
Step 3 of 3: 2-oxo-4-hydroxy-4-carboxy-5-ureidoimidazoline decarboxylase (EC 4.1.1.97). Genes: uraD (CIK83_13370, A0A368LIC2)
  5-hydroxy-2-oxo-4-ureido-2,5-dihydro-1H-imidazole-5-carboxylate + H(+) = (S)-allantoin + CO2 [RHEA:26301]
